Organism: Mus musculus (translated from human by orthology)

Regulation collected from pathway and interaction resources:
1. Phosphorylation at Tyr737 by Jak2 [SIGNOR; PMID 20098430]

Target: Arhgef1
Identifier: Q61210
Protein name: Rho guanine nucleotide exchange factor 1